AGORA2 Ochrobactrum intermedium LMG 3301, a genome-scale metabolic model of Ochrobactrum intermedium LMG 3301: subsystems with one or two reactions
Reactions are grouped by the subsystem they have in other AGORA2 strains.

Polycyclic aromatic hydrocarbon degradation
1. Salicylate hydroxylase (EC 1.14.13.1) (1H2NPTH)
   1-Hydroxy-2-naphthoate + 2 H+ + NADH + O2 => 1,2-Naphthalenediol + CO2 + H2O + NAD+  (cytoplasm)
   Genes: g.2725.peg.4473
2. salicylate,NADH:oxygen oxidoreductase (1-hydroxylating, decarboxylating) (SALCACD), EC 1.14.13.1
   H+ + NADH + O2 + Salicylic acid, o-Hydroxybenzoic acid => Catechol + CO2 + H2O + NAD+  (cytoplasm)
   Genes: g.2725.peg.4473

Aminobenzoate degradation
1. 4 hydroxybenzoate carboxy lyase phenol forming (4HBZCL)
   4-hydroxybenzoate + H+ <=> CO2 + Phenol  (cytoplasm)
   Genes: g.2725.peg.4443

Nucleotide sugar metabolism
1. Glucose-1-Phosphate Thymidylyltransferase (G1PTT), EC 2.7.7.24
   dTTP + D-Glucose 1-phosphate + H+ => dTDP-glucose(2-) + Diphosphate  (cytoplasm)
   Genes: g.2725.peg.4021
2. DTDPglucose 4, 6-Dehydratase (TDPGDH), EC 4.2.1.46
   dTDP-glucose(2-) => dTDP-4-dehydro-6-deoxy-alpha-D-glucose(2-) + H2O  (cytoplasm)
   Genes: g.2725.peg.4078 or g.2725.peg.4026

tRNA Charging
1. Glutamyl-tRNA synthetase (GLUTRS), EC 6.1.1.17
   ATP + L-glutamate + tRNA (Glu) => AMP + L-Glutamyl-tRNA(Glu) + Diphosphate  (cytoplasm)
   Genes: g.2725.peg.884

Tetrahydrobiopterin metabolism
1. GTP Cyclohydrolase I (GTPCI), EC 3.5.4.16
   GTP + H2O => 7,8-dihydroneopterin 3-triphosphate(4-) + Formate + H+  (cytoplasm)
   Genes: 641118.3.peg.1161
2. Tetrahydrobiopterin-4A-Carbinolamine Dehydratase (THBPT4ACAMDASE)
   4a-hydroxytetrahydrobiopterin => 6,7-dihydrobiopterin + H2O  (cytoplasm)
   Genes: g.2725.peg.641

Miscellaneous
1. Carboxylic Acid Dissociation (H2CO3D), EC 4.2.1.1
   CO2 + H2O <=> H+ + Bicarbonate  (cytoplasm)
   Genes: g.2725.peg.1542 or g.2725.peg.1627
2. Peroxidase (Multiple Substrates) (PRDX), EC 1.11.1.21, 1.11.1.6, 1.11.1.7
   Hydrogen peroxide + methanol => formaldehyde + 2 H2O  (cytoplasm)
   Genes: g.2725.peg.3181 or g.2725.peg.3496 or g.2725.peg.2412

Biosynthesis of siderophore group nonribosomal peptides
1. isochorismatase (ICHORT), EC 3.3.2.1
   H2O + Isochorismate => 2,3-Dihydro-2,3-dihydroxybenzoate + Pyruvate  (cytoplasm)
   Genes: g.2725.peg.953

Squalene and cholesterol synthesis
1. Mevalonate Kinase (ATP) Cytosol (MEVK1c)
   ATP + (R)-mevalonate => (R)-5-phosphonatomevalonate(3-) + ADP + H+  (cytoplasm)
   Genes: g.2725.peg.1485 or g.2725.peg.629 or g.2725.peg.1975 or g.2725.peg.1317

Transport, extracellular
1. NADH:flavorubredoxin oxidoreductase (NHFRBO), EC 1.7.1.14
   H+ + NADH + 2 Nitric oxide => H2O + Nitrous oxide + NAD+  (cytoplasm)
   Genes: g.2725.peg.4268 or g.2725.peg.4354

Nitrogen metabolism
1. Reduced azurin oxygen oxidoreductase (OAZUROX)
   H2O + Nitric oxide + Oxidized azurin <=> 2 H+ + Nitrite + Reduced azurin  (cytoplasm)
   Genes: g.2725.peg.4230
2. Ureidoglycolate hydrolase (UGLYCH), EC 3.5.3.19
   H2O + 2 H+ + (-)-Ureidoglycolate => CO2 + glyoxylate + 2 Ammonium  (cytoplasm)
   Genes: g.2725.peg.4440

Oxidative phosphorylation
1. Inorganic Diphosphatase (PPA), EC 3.6.1.1
   H2O + Diphosphate => H+ + 2 phosphate  (cytoplasm)
   Genes: g.2725.peg.1595 or g.2725.peg.1120

Vitamin A metabolism
1. Retinol Dehydrogenase (All-Trans) (RDH1), EC 1.1.1.1, 1.1.1.105
   NAD+ + All-trans-Retinol <=> H+ + NADH + All-trans-Retinal  (cytoplasm)
   Genes: g.2725.peg.1449 or g.2725.peg.2483 or g.2725.peg.2913 or g.2725.peg.4458

Bile acid synthesis
1. Palmitoyl Coenzyme A Hydrolase (RE1834C)
   choloyl-CoA(4-) + H2O => Cholate + CoA + H+  (cytoplasm)
   Genes: g.2725.peg.4159
2. Alcohol Dehydrogenase Bile Acid Biosynthesis (r0739)
   NAD+ + 5beta-cholestane-3alpha,7alpha,26-triol <=> H+ + NADH + 3alpha,7alpha-dihydroxy-5beta-cholestan-26-al  (cytoplasm)
   Genes: g.2725.peg.1449 or g.2725.peg.2483 or g.2725.peg.2913 or g.2725.peg.4458

Lipoate metabolism
1. RE1944 (RE1944C), EC 2.3.1.65
   ATP + Lipoate <=> lipoyl-AMP(1-) + Diphosphate  (cytoplasm)
   Genes: g.2725.peg.174

ROS detoxification
1. Superoxide Dismutase (SPODM), EC 1.15.1.1
   2 H+ + 2 superoxide => Hydrogen peroxide + O2  (cytoplasm)
   Genes: g.2725.peg.3699 or g.2725.peg.4373 or g.2725.peg.2350
2. Hydrogen-Peroxide:Hydrogen-Peroxide Oxidoreductase Ec:1.11.1.6 (r0010)
   2 Hydrogen peroxide => 2 H2O + O2  (cytoplasm)
   Genes: g.2725.peg.2412 or g.2725.peg.3496 or g.2725.peg.3181 or g.2725.peg.3181 or g.2725.peg.3496 or g.2725.peg.2412

Steroid metabolism
1. Steryl-Sulfatase (STS1), EC 3.1.6.2
   3beta-hydroxyandrost-5-en-17-one 3-sulfate(1-) + H2O => 3beta-hydroxyandrost-5-en-17-one + H+ + sulfate  (cytoplasm)
   Genes: g.2725.peg.2358

Bile acid metabolism
1. Taurochenodeoxycholate hydrolysis by bile salt hydrolase (EC 3.5.1.24, EC 3.5.1.74), periplasmatic (TCDCHOLBHSepp)
   H2O + taurochenodeoxycholate => chenodeoxycholate + H+ + Taurine  (periplasm)

CoA catabolism
1. ATP:Pantothenate 4-Phosphotransferase (r0679), EC 2.7.1.33
   N-[(R)-pantothenoyl]-L-cysteinate + ATP <=> N-((R)-4-Phosphopantothenoyl)-L-cysteine + ADP + H+  (cytoplasm)
   Genes: g.2725.peg.1652